Lipid metabolism > glycerolipid biosynthesis > phosphatidylethanolamine > lyso-phosphatidylethanolamine acyltransferase (LPEAT)
Ceratophyllum demersum, MapMan bin assignment (PLAZA 5.0)

Identifier: 5.2.4.4
Parent bin: Lipid metabolism > glycerolipid biosynthesis > phosphatidylethanolamine

Genes assigned to this bin (4):
CDE04G1942, CDE06G1085, CDE06G1953, CDE07G1101
